One subsystem of EMBL GEMs Nocardioides szechwanensis CGMCC 1 11147, a genome-scale metabolic model of Nocardioides szechwanensis CGMCC 1 11147: 3 reactions and 8 genes.
The model file names no subsystems; reactions are grouped by the subsystem or pathway that their identifiers have in BiGG, VMH, KEGG or MetaCyc, so a group may be only a fragment of its pathway.

- ATP + Coenzyme A + Propionate (n-C3:0) → AMP + Propanoyl-CoA + Diphosphate in the cytosol. Acetyl-CoA synthase (propionate) (EC 6.2.1.17), encoded by WP_091025043.1.
- ATP + Bicarbonate + Propanoyl-CoA → ADP + H+ + (S)-Methylmalonyl-CoA + Phosphate in the cytosol. Propionyl-CoA carboxylase (EC 6.4.1.3), encoded by (WP_091025392.1 and WP_091025393.1) or (WP_091025392.1 and WP_091026929.1) or (WP_091025393.1 and WP_091026799.1) or (WP_091026155.1 and WP_091026800.1).
- Coenzyme A + Nicotinamide adenine dinucleotide + (S)-Methylmalonate semialdehyde → CO2 + Nicotinamide adenine dinucleotide - reduced + Propanoyl-CoA in the cytosol. (S)-Methylmalonate semialdehyde:NAD+ oxidoreductase (CoA-propanoylating) (EC 1.2.1.27), encoded by WP_091021718.1.

Subsystem: Propanoate metabolism